One subsystem of 2589786.3 (emmamglass/ProbioticsAndWomensHealth), a genome-scale metabolic model of Streptococcus shenyangsis: 17 reactions and 9 genes.
The model file names no subsystems; reactions are grouped by the subsystem or pathway that their identifiers have in BiGG, VMH, KEGG or MetaCyc, so a group may be only a fragment of its pathway.
Gene identifiers with a prefix, such as sor:SOR_0874, appear to be sequence matches in KEGG and can belong to other species.

1. Isopropylmalate Isomerase, EC 4.2.1.33
   3-Isopropylmalate <=> 2-Isopropylmaleate + H2O  (cytosol)
   Genes: sor:SOR_0874 or std:SPPN_06190

2. Isopropylmalate Isomerase, EC 4.2.1.33
   2-Isopropylmalate <=> H2O + 2-Isopropylmaleate  (cytosol)
   Genes: sor:SOR_0874 or std:SPPN_06190

3. (R)-2-Methylmalate Hydro-Lyase, EC 4.2.1.35
   D-Citramalate <=> H2O + Citraconate  (cytosol)
   Genes: sor:SOR_0874 or std:SPPN_06190

4. 2-methylmaleate hydratase
   Citraconate + H2O <=> D-erythro-3-Methylmalate  (cytosol)
   Genes: sor:SOR_0874 or std:SPPN_06190

5. (2R,3S)-3-methylmalate:NAD+ oxidoreductase, EC 1.1.1.85
   NAD + D-erythro-3-Methylmalate => NADH + CO2 + 2-Oxobutyrate  (cytosol)
   Genes: std:SPPN_06200

6. Acetolactate Synthase, EC 2.2.1.6
   Pyruvate + H+ + 2-Oxobutyrate <=> CO2 + 2-Aceto-2-hydroxybutanoate  (cytosol)
   Genes: spn:SP_0446 or smb:smi_1825

7. (S)-2-Aceto-2-hydroxybutanoate:NADP+ oxidoreductase (isomerizing), EC 1.1.1.86, 5.4.99.3
   2-Aceto-2-hydroxybutanoate <=> (R)-3-Hydroxy-3-methyl-2-oxopentanoate  (cytosol)
   Genes: smb:smi_1823

8. (R)-2,3-Dihydroxy-3-methylpentanoate:NADP+ oxidoreductase, EC 1.1.1.86
   2,3-Dihydroxy-3-methylvalerate + NADP <=> NADPH + H+ + (R)-3-Hydroxy-3-methyl-2-oxopentanoate  (cytosol)
   Genes: smb:smi_1823

9. (S)-2-acetolactate pyruvate-lyase (carboxylating), EC 2.2.1.6, 4.1.3.18
   2 Pyruvate + H+ => CO2 + (2S)-2-hydroxy-2-methyl-3-oxobutanoate  (cytosol)
   Genes: spn:SP_0446 or smb:smi_1825

10. (R)-2,3-Dihydroxy-3-methylbutanoate:NADP+ oxidoreductase (isomerizing), EC 1.1.1.86
   NADPH + H+ + (2S)-2-hydroxy-2-methyl-3-oxobutanoate <=> (2R)-2,3-dihydroxy-3-methylbutanoate + NADP  (cytosol)
   Genes: smb:smi_1823

11. (R)-2,3-Dihydroxy-3-methylbutanoate hydro-lyase, EC 4.2.1.9
   (2R)-2,3-dihydroxy-3-methylbutanoate => H2O + 3-Methyl-2-oxobutanoate  (cytosol)
   Genes: snd:MYY_2047

12. 2-Isopropylmalate Synthase, EC 2.3.3.13, 4.1.3.12
   H2O + Acetyl-CoA + 3-Methyl-2-oxobutanoate => CoA + H+ + 2-Isopropylmalate  (cytosol)
   Genes: smb:smi_1218

13. Valine--Pyruvate Aminotransferase, EC 2.6.1.66
   Pyruvate + L-Valine <=> L-Alanine + 3-Methyl-2-oxobutanoate  (cytosol)
   Genes: smb:smi_0289

14. (S)-2-Acetolactate methylmutase, EC 1.1.1.86, 5.4.99.3
   (2S)-2-hydroxy-2-methyl-3-oxobutanoate <=> 2-Oxo-3-hydroxyisovalerate  (cytosol)
   Genes: smb:smi_1823

15. (R)-2,3-Dihydroxy-3-methylbutanoate:NADP+ oxidoreductase, EC 1.1.1.86
   NADP + 2,3-Dihydroxy-isovalerate <=> NADPH + H+ + 2-Oxo-3-hydroxyisovalerate  (cytosol)
   Genes: smb:smi_1823

16. (2R,3S)-3-isopropylmalate:NAD+ oxidoreductase, EC 1.1.1.85
   NAD + 3-Isopropylmalate <=> 2-isopropyl-3-oxosuccinate + NADH + H+  (cytosol)
   Genes: std:SPPN_06200

17. Dihydroxy-Acid Dehydratase, EC 4.2.1.9
   2,3-Dihydroxy-3-methylvalerate => H2O + 3MOP  (cytosol)
   Genes: snd:MYY_2047

Genes: sor:SOR_0874, std:SPPN_06190, spn:SP_0446, smb:smi_1825, smb:smi_1218, smb:smi_1823, std:SPPN_06200, smb:smi_0289, snd:MYY_2047

Subsystem: Valine, leucine and isoleucine biosynthesis